722731.3 (emmamglass/ProbioticsAndWomensHealth): Ubiquinone and other terpenoid-quinone biosynthesis
Organism: Mycobacterium shigaense
25 reactions and 57 genes.
The model file names no subsystems; reactions are grouped by the subsystem or pathway that their identifiers have in BiGG, VMH, KEGG or MetaCyc, so a group may be only a fragment of its pathway.
The model names genes by KEGG entries, such as ipa:Isop_2561. These are probably homologs, not this organism's own genes.

1. S-Adenosyl-L-Methionine:3-(All-Trans-Octaprenyl)Benzene-1,2-Diol 2-O-Methyltransferase (rxn03395_c), EC 2.1.1.222
   2-Octaprenyl-6-hydroxyphenol + S-Adenosyl-L-methionine <=> 2-Octaprenyl-6-methoxyphenol + S-Adenosyl-homocysteine + H+  (cytosol)
   Genes: ipa:Isop_2561 or bdc:DOE51_17655 or mfla:GO485_13305 or lab:LA76x_1081 or ipa:Isop_1577 or pve:UC34_13145 or opr:Ocepr_0155 or mhey:H2LOC_020120 or pmex:H4W19_02805 or rmuc:FOB66_09520 or dma:DMR_39330

2. R05614 (rxn32357_c), EC 2.1.1.64
   S-Adenosyl-L-methionine + 2-Octaprenyl-3-methyl-5-hydroxy-6-methoxy-1,4-benzoquinone <=> S-Adenosyl-homocysteine + Ubiquinone-8 + 3 H+  (cytosol)
   Genes: ipa:Isop_2561 or bdc:DOE51_17655 or mfla:GO485_13305 or lab:LA76x_1081 or ipa:Isop_1577 or pve:UC34_13145 or opr:Ocepr_0155 or mhey:H2LOC_020120 or pmex:H4W19_02805 or rmuc:FOB66_09520 or dma:DMR_39330

3. S-Adenosyl-L-Methionine:3-Polyprenylcatechol 1-O-Methyltransferase; (rxn33220_c), EC 2.1.1.-, 2.1.1.222
   3-Polyprenylcatechol + S-Adenosyl-L-methionine <=> 2-Polyprenyl-6-methoxyphenol + S-Adenosyl-homocysteine + H+  (cytosol)
   Genes: ipa:Isop_2561 or bdc:DOE51_17655 or mfla:GO485_13305 or lab:LA76x_1081 or ipa:Isop_1577 or pve:UC34_13145 or opr:Ocepr_0155 or mhey:H2LOC_020120 or pmex:H4W19_02805 or rmuc:FOB66_09520 or dma:DMR_39330

4. R08781 (rxn15785_c), EC 2.1.1.114, 2.1.1.64
   2-Polyprenyl-3-methyl-5-hydroxy-6-methoxy-1,4-benzoquinone + S-Adenosyl-L-methionine <=> Q + S-Adenosyl-homocysteine  (cytosol)
   Genes: ipa:Isop_2561 or bdc:DOE51_17655 or mfla:GO485_13305 or lab:LA76x_1081 or ipa:Isop_1577 or pve:UC34_13145 or opr:Ocepr_0155 or mhey:H2LOC_020120 or pmex:H4W19_02805 or rmuc:FOB66_09520 or dma:DMR_39330

5. R08774 (rxn15783_c), EC 2.1.1.201
   2-Polyprenyl-6-methoxy-1,4-benzoquinone + S-Adenosyl-L-methionine <=> 2-Polyprenyl-3-methyl-6-methoxy-1,4-benzoquinone + S-Adenosyl-homocysteine + H+  (cytosol)
   Genes: ttj:TTHA1854 or rub:GBA63_22220 or dku:Desku_2176 or mara:D0851_00540 or mshg:MSG_00786 or dein:DAAJ005_08940 or mshg:MSG_01087 or mma:MM_2332 or mba:Mbar_A0008 or halh:HTSR_1082 or sab:SAB0036 or cug:C1N91_11255 or ksk:KSE_45100 or mshg:MSG_01536 or noz:DMB37_36850

6. S-Adenosyl-L-Methione:Demethylmenaquinone Methyltransferase (rxn06831_c), EC 2.1.1.163
   2dmmq7 + S-Adenosyl-L-methionine <=> mql7 + S-Adenosyl-homocysteine + H+  (cytosol)
   Genes: ttj:TTHA1854 or rub:GBA63_22220 or dku:Desku_2176 or mara:D0851_00540 or mshg:MSG_00786 or dein:DAAJ005_08940 or mshg:MSG_01087 or mma:MM_2332 or mba:Mbar_A0008 or halh:HTSR_1082 or sab:SAB0036 or cug:C1N91_11255 or ksk:KSE_45100 or mshg:MSG_01536 or noz:DMB37_36850

7. S-adenosyl-L-methione:demethylmenaquinol methyltransferase (rxn16584_c), EC 2.1.1.163
   Demethylmenaquinol + S-Adenosyl-L-methionine <=> Menaquinol + S-Adenosyl-homocysteine + H+  (cytosol)
   Genes: ttj:TTHA1854 or rub:GBA63_22220 or dku:Desku_2176 or mara:D0851_00540 or mshg:MSG_00786 or dein:DAAJ005_08940 or mshg:MSG_01087 or mma:MM_2332 or mba:Mbar_A0008 or halh:HTSR_1082 or sab:SAB0036 or cug:C1N91_11255 or ksk:KSE_45100 or mshg:MSG_01536 or noz:DMB37_36850

8. Nadh:Menaquinone Oxidoreductase (rxn11156_c), EC 1.6.5.2
   NADH + H+ + mql7 <=> NAD + Menaquinol  (cytosol)
   Genes: sro:Sros_2210 or pact:CA264_10595 or mshg:MSG_02514 or mshg:MSG_01574 or dat:HRM2_16600 or mpt:Mpe_A2684 or byi:BYI23_C006310

9. R08775 (rxn15784_c), EC 1.14.13.-
   NADPH + O2 + 2-Polyprenyl-3-methyl-6-methoxy-1,4-benzoquinone <=> 2-Polyprenyl-3-methyl-5-hydroxy-6-methoxy-1,4-benzoquinone + H2O + NADP  (cytosol)
   Genes: psu:Psesu_0601

10. rxn03397_c, EC 2.1.1.201
   2-Octaprenyl-6-methoxy-1,4-benzoquinone + S-Adenosyl-L-methionine => 2-Octaprenyl-3-methyl-6-methoxy-1,4-benzoquinone + S-Adenosyl-homocysteine + H+  (cytosol)
   Genes: ttj:TTHA1854 or rub:GBA63_22220 or dku:Desku_2176 or mara:D0851_00540 or mshg:MSG_00786 or dein:DAAJ005_08940 or mshg:MSG_01087 or mma:MM_2332 or mba:Mbar_A0008 or halh:HTSR_1082 or sab:SAB0036 or cug:C1N91_11255 or ksk:KSE_45100 or mshg:MSG_01536 or noz:DMB37_36850

11. 2-Octaprenyl-3-Methyl-6-Methoxy-1,4-Benzoquinone ,Nadph2:Oxygen Oxidoreductase (rxn04139_c), EC 1.14.13.-
   NADPH + O2 + 3 H+ + 2-Octaprenyl-3-methyl-6-methoxy-1,4-benzoquinone => 2-Octaprenyl-3-methyl-5-hydroxy-6-methoxy-1,4-benzoquinone + H2O + NADP  (cytosol)
   Genes: psu:Psesu_0601

12. Tyrosine Transaminase (rxn37937_c), EC 2.6.1.1, 2.6.1.5, 2.6.1.57
   L-Tyrosine + 2-Oxoglutarate <=> p-hydroxyphenylpyruvate + L-Glutamate  (cytosol)
   Genes: mshg:MSG_03136 or mshg:MSG_02257 or mshg:MSG_04832 or thep:DYI95_001560

13. 4-Hydroxyphenylpyruvate-Dioxygenase-Rxn.E (rxn37995_c), EC 1.13.11.27
   O2 + p-hydroxyphenylpyruvate => CO2 + Homogentisate  (cytosol)
   Genes: paut:Pdca_45190

14. RXN-2562 (rxn23800_c), EC 2.1.1.95
   delta-Tocopherol + S-Adenosyl-L-methionine => beta-Tocopherol + S-Adenosyl-homocysteine + H+  (cytosol)
   Genes: ery:CP97_05405 or spht:K426_22279 or sphb:EP837_02656 or cman:A9D14_18045 or cig:E7741_08695 or moc:BB934_00915

15. S-adenosyl-L-methionine:gamma-tocopherol 5-O-methyltransferase (rxn27334_c), EC 2.1.1.95
   gamma-Tocopherol + S-Adenosyl-L-methionine => Vitamin E + S-Adenosyl-homocysteine + H+  (cytosol)
   Genes: ery:CP97_05405 or spht:K426_22279 or sphb:EP837_02656 or cman:A9D14_18045 or cig:E7741_08695 or moc:BB934_00915

16. R07501 (rxn23797_c), EC 2.1.1.-, 2.1.1.295
   2-Methyl-6-phytylquinol + S-Adenosyl-L-methionine => 2,3-Dimethyl-5-phytylquinol + S-Adenosyl-homocysteine + H+  (cytosol)
   Genes: vap:Vapar_5778

17. Menf (rxn19940_c), EC 5.4.4.2, 5.4.99.6
   Chorismate <=> Isochorismate  (cytosol)
   Genes: mshg:MSG_01258

18. Sephchc Synthase (rxn17648_c), EC 2.2.1.9
   2-Oxoglutarate + H+ + Isochorismate => CO2 + 2-Succinyl-5-enolpyruvyl-6-hydroxy-3-cyclohexene-1-carboxylate  (cytosol)
   Genes: mshg:MSG_00782

19. 5-Enolpyruvoyl-6-Hydroxy-2-Succinylcyclohex-3-Ene-1-Carboxylate Pyruvate-Lyase [(1R,6R)-6-Hydroxy-2-Succinylcyclohexa-2,4-Diene-1-Carboxylate-Forming] (rxn25492_c), EC 4.2.99.20
   2-Succinyl-5-enolpyruvyl-6-hydroxy-3-cyclohexene-1-carboxylate => SHCHC + Pyruvate  (cytosol)
   Genes: gct:GC56T3_0613 or sje:AAV35_004060

20. (1R,6R)-6-hydroxy-2-succinylcyclohexa-2,4-diene-1-carboxylate hydrolyase (2-succinylbenzoate-forming) (rxn20471_c), EC 4.2.1.113
   SHCHC => H2O + Succinylbenzoate  (cytosol)
   Genes: mshg:MSG_00779 or mli:MULP_00927

21. O-Succinylbenzoate:CoA ligase (AMP-forming) (rxn02831_c), EC 6.2.1.26
   Succinylbenzoate + ATP + CoA => Succinylbenzoyl-CoA + PPi + AMP + H+  (cytosol)
   Genes: mshg:MSG_00767

22. Naphthoate Synthase (rxn32673_c), EC 4.1.3.36
   Succinylbenzoyl-CoA + H+ <=> 1,4-Dihydroxy-2-naphthoyl-CoA + H2O  (cytosol)
   Genes: mshg:MSG_00773

23. 1,4-dihydroxy-2-naphthoyl-CoA hydrolase (rxn25494_c), EC 3.1.2.28
   H2O + 1,4-Dihydroxy-2-naphthoyl-CoA => 1-4-Dihydroxy-2-naphthoate + CoA + H+  (cytosol)
   Genes: mrm:A7982_03736 or mshg:MSG_02617

24. rxn04673 (rxn04673_c), EC 2.5.1.-
   1-4-Dihydroxy-2-naphthoate + Phytyl diphosphate => Demethylphylloquinone + CO2 + PPi + 2 H+  (cytosol)
   Genes: mshg:MSG_00758

25. rxn04674 (rxn04674_c), EC 2.1.1.163
   Demethylphylloquinone + S-Adenosyl-L-methionine => Vitamin K1 + S-Adenosyl-homocysteine + H+  (cytosol)
   Genes: ttj:TTHA1854 or rub:GBA63_22220 or dku:Desku_2176 or mara:D0851_00540 or mshg:MSG_00786 or dein:DAAJ005_08940 or mshg:MSG_01087 or mma:MM_2332 or mba:Mbar_A0008 or halh:HTSR_1082 or sab:SAB0036 or cug:C1N91_11255 or ksk:KSE_45100 or mshg:MSG_01536 or noz:DMB37_36850